L-proline degradation into L-glutamate in Streptomyces calvus

Class: Amino-acid degradation. Proteins placed by automatic annotation (unreviewed entries).

Sub-pathway: L-glutamate from L-proline
Step 1 of 2: proline dehydrogenase (EC 1.5.5.2). Genes: CD934_09420 (A0A514JNG3)
  L-proline + a quinone = (S)-1-pyrroline-5-carboxylate + a quinol + H(+) [RHEA:23784]
Step 2 of 2: L-glutamate gamma-semialdehyde dehydrogenase (EC 1.2.1.88). Genes: pruA (CD934_09415, A0A514JNG6)
  L-glutamate 5-semialdehyde + NAD(+) + H2O = L-glutamate + NADH + 2 H(+) [RHEA:30235]
